EMBL GEMs Methylomonas denitrificans FJG1: Methionine Metabolism
Organism: Methylomonas denitrificans FJG1
11 reactions and 10 genes.
The model file names no subsystems; reactions are grouped by the subsystem or pathway that their identifiers have in BiGG, VMH, KEGG or MetaCyc, so a group may be only a fragment of its pathway.

1. Homoserine O-succinyltransferase, EC 2.3.1.46
   L-Homoserine + Succinyl-CoA => CoA + O-Succinyl-L-homoserine  (cytosol)
   Genes: WP_036274359.1

2. Adenosylhomocysteinase, EC 3.3.1.1
   S-Adenosyl-L-homocysteine + H2O <=> Adenosine + L-Homocysteine  (cytosol)
   Genes: WP_036273174.1

3. Methionine synthase, EC 2.1.1.13
   5-Methyltetrahydrofolate + L-Homocysteine => H+ + L-Methionine + 5,6,7,8-Tetrahydrofolate  (cytosol)
   Genes: WP_036272602.1 or WP_036272706.1

4. Methionine adenosyltransferase, EC 2.5.1.6
   ATP + H2O + L-Methionine => S-Adenosyl-L-methionine + Phosphate + Diphosphate  (cytosol)
   Genes: WP_036273012.1

5. Cytosine 5 methyltransferase, EC 2.1.1.37
   S-Adenosyl-L-methionine + Cytosine <=> S-Adenosyl-L-homocysteine + H+ + 5-Methylcytosine  (cytosol)

6. Methionine g lyase, EC 4.4.1.11
   H2O + L-Methionine => 2-Oxobutanoate + Ammonium + Methanethiol  (cytosol)
   Genes: WP_036278715.1

7. Methionine oxidation (spontaneous)
   Hydrogen peroxide + L-Methionine => H2O + L-Methionine Sulfoxide  (cytosol)
   Genes: none (spontaneous)

8. L-methionine-S-oxide reductase, EC 1.8.4.14
   L-Methionine Sulfoxide + Reduced thioredoxin => H2O + L-Methionine + Oxidized thioredoxin  (cytosol)
   Genes: (WP_020483995.1 and WP_036275605.1) or (WP_036274737.1 and WP_036275605.1)

9. Methionine oxidation 2 (spontaneous)
   Hydrogen peroxide + L-Methionine => H2O + L-methionine-R-sulfoxide  (cytosol)
   Genes: none (spontaneous)

10. L-methionine-R-sulfoxide reductase, EC 1.8.4.14
   L-methionine-R-sulfoxide + Reduced thioredoxin => H2O + L-Methionine + Oxidized thioredoxin  (cytosol)
   Genes: WP_062329055.1 or (WP_020483995.1 and WP_062329055.1) or (WP_036274737.1 and WP_062329055.1)

11. METS, EC 2.1.1.13
   5-Methyltetrahydrofolate + L-Homocysteine => L-Methionine + 5,6,7,8-Tetrahydrofolate  (cytosol)
   Genes: WP_036272602.1